Cyanoamino acid metabolism in Sulfurovum sp. (strain NBC37-1)
Subsystem of Path2Models BMID000000140827, a genome-scale metabolic model of Sulfurovum sp. (strain NBC37-1). It holds 3 reactions and 7 genes.
The model assigns no subsystems; reactions are grouped by the KEGG pathway of their KEGG reaction, so a group may be only a fragment of its pathway. Arrows are two-way because the pipeline did not curate directions.

1. 5,10-Methylenetetrahydrofolate:glycine hydroxymethyltransferase, EC 2.1.2.1
   (6R)-5,10-methylenetetrahydrofolate + H2O + glycine <-> L-serine + (6S)-5,6,7,8-tetrahydrofolate  (intracellular)
   Genes: SUN_0477 or MetaCyc_GH25_486_MONOMER

2. L-Asparagine amidohydrolase, EC 3.5.1.1, 3.5.1.38, 3.5.5.4
   NH4(+) + L-aspartate(1-) <-> L-asparagine zwitterion + H2O  (intracellular)
   Genes: SUN_0716 or SUN_0879 or SUN_2082 or MetaCyc_GH25_731_MONOMER or MetaCyc_GH25_894_MONOMER

3. L-aspartate:ammonia ligase (AMP-forming), EC 6.3.1.1, 6.3.5.4
   H(+) + diphosphate(3-) + AMP + L-asparagine zwitterion <-> NH4(+) + ATP + L-aspartate(1-)  (intracellular)
   Genes: SUN_0716 or SUN_0879 or SUN_2082

Genes: SUN_0716, SUN_0879, SUN_2082, MetaCyc_GH25_731_MONOMER, MetaCyc_GH25_894_MONOMER, SUN_0477, MetaCyc_GH25_486_MONOMER